Organism: Drosophila melanogaster

Inferred computationally, by protein orthology, from the curated human pathway; names of forms and residue numbers follow that pathway's proteins.

Steps, following the curated links (steps without a link are placed after those that make their inputs):

Step 1: CAD hexamer transforms L-Gln to CAP
Equation: 2 ATP + H2O + L-Gln + HCO3- → L-Glu + 2 ADP + Pi + CAP + 2 H+
Takes place in: cytosol
Catalysed by: CAD hexamer, carbamoyl-phosphate synthase (glutamine-hydrolyzing) activity (EC 6.3.5.5)
Where:
  L-Gln = L-glutamine zwitterion
  HCO3- = hydrogencarbonate
  L-Glu = L-glutamate(1-)
  CAP = carbamoyl phosphate(2-)
  CAD hexamer = complex of 6 CAD (r)
PMID: 4684686, 8619816
Leads to: step 2

Step 2: CAD hexamer transforms CAP to N-carb-L-Asp
Equation: L-Asp + CAP → Pi + N-carb-L-Asp + H+
Takes place in: cytosol
Catalysed by: CAD hexamer, aspartate carbamoyltransferase activity (EC 2.1.3.2)
Where:
  L-Asp = L-aspartate(1-)
  N-carb-L-Asp = N-carbamoyl-L-aspartate(2-)
PMID: 4684686, 2995985, 8619816
Leads to: step 3

Step 3: CAD hexamer dehydrates N-carb-L-Asp to (S)-DHO
Equation: N-carb-L-Asp + H+ → H2O + (S)-DHO
Takes place in: cytosol
Catalysed by: CAD hexamer, dihydroorotase activity (EC 3.5.2.3)
Where:
  (S)-DHO = (S)-dihydroorotate
PMID: 8619816
Leads to: step 4

Step 4: DHODH:FMN oxidises (S)-DHO to orotate
Equation: (S)-DHO [cytosol] + CoQ [mitochondrial inner membrane] → ORO [cytosol] + QH2 [mitochondrial inner membrane]
Catalysed by: DHODH:FMN [mitochondrial inner membrane], dihydroorotate dehydrogenase activity (EC 1.3.5.2)
Where:
  CoQ = coenzyme Q10
  ORO = orotate
  QH2 = ubiquinol
  DHODH:FMN = complex of DHODH, FMN
PMID: 10889450, 6105839, 165196, 13115431, 9693067
Leads to: step 5

Step 5: UMPS dimer transfers phosphoribosyl group to ORO to form OMP
Equation: PRPP + ORO → OMP + PPi
Takes place in: cytosol
Catalysed by: UMPS dimer, orotate phosphoribosyltransferase activity (EC 2.4.2.10)
Where:
  PRPP = 5-O-phosphonato-alpha-D-ribofuranosyl diphosphate(5-)
  OMP = orotidine 5'-phosphate(3-)
  UMPS dimer = complex of 2 r-l
PMID: 8631878, 18184586, 6893554, 9042911
Leads to: step 6
Leads on, in another pathway, to: PPA1 hydrolyzes pyrophosphate to orthophosphate

Step 6: UMPS dimer decarboxylates OMP to UMP
Equation: OMP + H+ → CO2 + UMP
Takes place in: cytosol
Catalysed by: UMPS dimer, orotidine-5'-phosphate decarboxylase activity (EC 4.1.1.23)
Where:
  UMP = uridine 5'-monophosphate(2-)
PMID: 8631878, 18184586, 6893554, 9042911
Leads on, in another pathway, to: CMP + ATP => CDP + ADP

Step 7: DHODH:FMN binds DHODH inhibitors
Equation: DHODH:FMN [mitochondrial inner membrane] + DHODH inhibitors [cytosol] → DHODH:FMN:DHODH inhibitors [mitochondrial inner membrane]
Where:
  DHODH inhibitors = any of leflunomide, teriflunomide, S312, S416, brequinar, vidofludimus
  leflunomide = leflunomide [Guide to Pharmacology:6825]
  teriflunomide = teriflunomide [Guide to Pharmacology:6844]
  S312 = S312 [Guide to Pharmacology:11163]
  S416 = S416 [Guide to Pharmacology:11164]
  brequinar = brequinar [Guide to Pharmacology:7406]
  vidofludimus = vidofludimus [Guide to Pharmacology:9860]
  DHODH:FMN:DHODH inhibitors = complex of DHODH:FMN, DHODH inhibitors
PMID: 32696396, 32494856, 32754890, 32735689, 21157651, 11053058, 8573583

Genes (3): Dhod, r, r-l

Name of the pathway: Pyrimidine biosynthesis
Reactome R-DME-500753; GO: pyrimidine nucleoside biosynthetic process (GO:0046134)

Part of: Nucleotide biosynthesis

PMID: 6105839